Photosynthesis > photophosphorylation > chlororespiration > NADH dehydrogenase-like (NDH) complex > assembly and maintenance > assembly factor (CRR41)
Durio zibethinus, MapMan bin assignment (PLAZA 5.0)

Identifier: 1.1.8.1.6.8
Parent bin: Photosynthesis > photophosphorylation > chlororespiration > NADH dehydrogenase-like (NDH) complex > assembly and maintenance

Genes assigned to this bin (1):
- Duzib268G1070
